9940 (GEMsforTrophicLevels): ROS detoxification
Organism: Ovis aries
10 reactions and 4 genes.

reaction | equation | compartment | EC | gene rule | PMID
HMR_3960 | 2 H+ + 2 O2- -> H2O2 + O2 | cytosol | 1.15.1.1 | SOD1 or SOD2 or SOD3 | 17603022, 6240978, 7876265
HMR_3980 | 2 H2O2 -> 2 H2O + O2 | cytosol | 1.11.1.6 | CAT | 12054464, 1657986
HMR_3982 | 2 H2O2 -> 2 H2O + O2 | mitochondria | 1.11.1.6 | CAT | 12054464, 1657986
HMR_4767 | bilirubin + bilirubin-bisglucuronoside -> 2 bilirubin-monoglucuronoside | endoplasmic reticulum | 2.4.1.95 | - | -
HMR_6608 | hydroxide <-> hydroxyl radical | cytosol | - | - | -
HMR_8409 | 2 H+ + 2 O2- -> H2O2 + O2 | extracellular | 1.15.1.1 | SOD3 | -
HMR_8410 | 2 H+ + 2 O2- -> H2O2 + O2 | mitochondria | 1.15.1.1 | SOD2 | -
HMR_8413 | 2 H+ + 2 O2- -> H2O2 + O2 | nucleus | 1.15.1.1 | SOD1 | -
HMR_8415 | 2 H+ + 2 O2- -> H2O2 + O2 | peroxisome | 1.15.1.1 | SOD1 | -
Catalase | 2 H2O2 -> 2 H2O + O2 | endoplasmic reticulum | - | - | -

Genes: SOD1, SOD2, SOD3, CAT